Gut microbiome atlas model msp_1055: Terpenoid backbone biosynthesis
Organism: unclassified Roseburia (metagenomic species pangenome msp_1055)
17 reactions.
The model file names no subsystems; reactions are grouped by the subsystem or pathway that their identifiers have in BiGG, VMH, KEGG or MetaCyc, so a group may be only a fragment of its pathway.

- 2 NAD + CoA + Mevalonic acid ⇌ 2 NADH + 2 H+ + HMG-CoA in the cytosol. (R)-Mevalonate:NAD+ oxidoreductase (CoA-acetylating) (EC 1.1.1.88), no gene assigned.
- ATP + 5-phosphomevalonate ⇌ ADP + 5-diphosphomevalonate in the cytosol. ATP:(R)-5-phosphomevalonate phosphotransferase (EC 2.7.4.2), no gene assigned.
- ATP + 5-diphosphomevalonate → ADP + Phosphate + CO2 + Isopentenyldiphosphate in the cytosol. ATP:(R)-5-diphosphomevalonate carboxy-lyase (dehydrating) (EC 4.1.1.33), no gene assigned.
- Isopentenyldiphosphate ⇌ DMAPP in the cytosol. Isopentenyl-diphosphate delta3-delta2-isomerase (EC 5.3.3.2), no gene assigned.
- Isopentenyldiphosphate + DMAPP → PPi + Geranyldiphosphate in the cytosol. Dimethylallyl-diphosphate:isopentenyl-diphosphate (EC 2.5.1.1, 2.5.1.10, 2.5.1.29), no gene assigned.
- Isopentenyldiphosphate + Geranyldiphosphate → PPi + Farnesyldiphosphate in the cytosol. Geranyl-diphosphate:isopentenyl-diphosphate geranyltrans-transferase (EC 2.5.1.1, 2.5.1.10, 2.5.1.29), no gene assigned.
- Isopentenyldiphosphate + Farnesyldiphosphate → PPi + Geranylgeranyl diphosphate in the cytosol. trans,trans-Farnesyl-diphosphate:isopentenyl-diphosphate (EC 2.5.1.29), no gene assigned.
- 7 Isopentenyldiphosphate + Farnesyldiphosphate → 7 PPi + all trans Decaprenyl diphosphate in the cytosol. decaprenyl synthase (EC 2.5.1.91), no gene assigned.
- 7 Isopentenyldiphosphate + trans,trans,cis-Geranylgeranyl diphosphate → 7 PPi + Bactoprenyl diphosphate in the cytosol. di-trans,poly-cis-Decaprenyl-diphosphate:isopentenyl-diphosphate (EC 2.5.1.31), no gene assigned.
- NADPH + H+ + 2-trans,6-trans-Farnesal → NADP + 2-trans,6-trans-Farnesol in the cytosol. 2-trans,6-trans-farnesol:NADP+ 1-oxidoreductase (EC 1.1.1.216), no gene assigned.
- CTP + 2-C-methyl-D-erythritol4-phosphate ⇌ PPi + 4--cytidine5-diphospho-2-C-methyl-D-erythritol in the cytosol. CTP: 2-C-Methyl-D-erythritol 4-phosphate cytidylyltransferase (EC 2.7.7.60), no gene assigned.
- ATP + 4--cytidine5-diphospho-2-C-methyl-D-erythritol ⇌ ADP + 2-phospho-4--cytidine5-diphospho-2-C-methyl-D-erythritol in the cytosol. ATP: 4-(Cytidine 5'-diphospho)-2-C-methyl-D-erythritol (EC 2.7.1.148), no gene assigned.
- CMP + 2-C-methyl-D-erythritol2-4-cyclodiphosphate → 2-phospho-4--cytidine5-diphospho-2-C-methyl-D-erythritol in the cytosol. 2-Phospho-4-(cytidine 5'-diphospho)-2-C-methyl-D-erythritol (EC 4.6.1.12), no gene assigned.
- NADP + 2-C-methyl-D-erythritol4-phosphate ⇌ NADPH + H+ + 1-deoxy-D-xylulose5-phosphate in the cytosol. 1-Deoxy-D-xylulose-5-phosphate isomeroreductase (EC 1.1.1.267), no gene assigned.
- 2-C-methyl-D-erythritol2-4-cyclodiphosphate + 2 Reducedferredoxin ⇌ H2O + 1-Hydroxy-2-methyl-2-butenyl 4-diphosphate + 2 Oxidizedferredoxin in the cytosol. (E)-4-hydroxy-3-methylbut-2-en-1-yl-diphosphate:oxidized ferredoxinoxidoreductase (hydrating) (EC 1.17.7.1), no gene assigned.
- NADPH + H+ + 1-Hydroxy-2-methyl-2-butenyl 4-diphosphate → H2O + NADP + Isopentenyldiphosphate in the cytosol. isopentenyl-diphosphate:NAD(P)+ oxidoreductase (EC 1.17.1.2), no gene assigned.
- NADH + H+ + 1-Hydroxy-2-methyl-2-butenyl 4-diphosphate → H2O + NAD + DMAPP in the cytosol. 1-hydroxy-2-methyl-2-(E)-butenyl 4-diphosphate reductase (dmpp) (EC 1.17.1.2), no gene assigned.